Thiamine diphosphate biosynthesis in Rodentibacter heidelbergensis

Class: Cofactor biosynthesis. Proteins placed by automatic annotation (unreviewed entries).

Sub-pathway: thiamine diphosphate from thiamine phosphate
Step 1 of 1: thiamine-phosphate kinase (EC 2.7.4.16). Genes: thiL (BKK48_00805, A0A1V3IBE1)
  thiamine phosphate + ATP = thiamine diphosphate + ADP [RHEA:15913]

Not placed at a step:
Member: tRNA uracil 4-sulfurtransferase (EC 2.8.1.4). Genes: thiI (BKK48_09255, A0A1V3I6L9)
  [ThiI sulfur-carrier protein]-S-sulfanyl-L-cysteine + a uridine in tRNA + 2 reduced [2Fe-2S]-[ferredoxin] + ATP + H(+) = [ThiI sulfur-carrier protein]-L-cysteine + a 4-thiouridine in tRNA + 2 oxidized [2Fe-2S]-[ferredoxin] + AMP + diphosphate [RHEA:24176]
  [ThiS sulfur-carrier protein]-C-terminal Gly-Gly-AMP + S-sulfanyl-L-cysteinyl-[cysteine desulfurase] + AH2 = [ThiS sulfur-carrier protein]-C-terminal-Gly-aminoethanethioate + L-cysteinyl-[cysteine desulfurase] + A + AMP + 2 H(+) [RHEA:43340]
